FAD biosynthesis in Pteruthius melanotis

Class: Cofactor biosynthesis. Proteins placed by automatic annotation (unreviewed entries).

Sub-pathway: FAD from FMN
Step 1 of 1: FAD synthase (EC 2.7.7.2). Genes: Flad1 (PTEMEL_R12719, A0A852N0Z0)
  FMN + ATP + H(+) = FAD + diphosphate [RHEA:17237]
